Pyruvate oxidation in Kytococcus sedentarius DSM 20547

Genome GCF_000023925.1 (Actinomycetota); 4 of 10 orthologous groups present.

- AcoB, Pyruvate/2-oxoglutarate/acetoin dehydrogenase complex, dehydrogenase (E1) component, beta subunit (COG0022; EC 1.2.4.1): KSED_RS01135 (WP_012801739.1, 329 aa), KSED_RS02195 (WP_012801944.1, 344 aa)
- AceF, Pyruvate/2-oxoglutarate dehydrogenase complex, dihydrolipoamide acyltransferase (E2) component (COG0508; EC 2.3.1.12): KSED_RS01140 (WP_012801740.1, 629 aa), KSED_RS02190 (WP_012801943.1, 539 aa), KSED_RS08000 (WP_015779595.1, 633 aa), KSED_RS09045 (WP_015779787.1, 1303 aa)
- AcoA, TPP-dependent pyruvate or acetoin dehydrogenase subunit alpha (COG1071; EC 1.2.4.1): KSED_RS01130 (WP_012801738.1, 401 aa), KSED_RS02200 (WP_012801945.1, 371 aa)
- AceE, Pyruvate dehydrogenase complex, dehydrogenase (E1) component (COG2609; EC 1.2.4.1): KSED_RS05885 (WP_015779188.1, 915 aa)
Not found in this genome: PorA (COG0674), PorB (COG1013), PorG (COG1014), PorD (COG1144), PflD (COG1882), PDC1 (COG3961)
